CTP biosynthesis via de novo pathway in Zygosaccharomyces mellis

Class: Pyrimidine metabolism. Proteins placed by automatic annotation (unreviewed entries).

Sub-pathway: CTP from UDP
Step 2 of 2: CTP synthase (glutamine hydrolyzing) (EC 6.3.4.2). Genes: URA7 (ZYGM_001607, A0A4C2DYW1)
  UTP + L-glutamine + ATP + H2O = CTP + L-glutamate + ADP + phosphate + 2 H(+) [RHEA:26426]
